# Cyanoamino acid metabolism - Palleronia sp. LCG004
KEGG pathway plcg00460
Organism: Palleronia sp. LCG004 (Prokaryotes > Bacteria > Alphaproteobacteria > Palleronia)
The steps and any description are KEGG's general ones. This genome's genes are matched to them by orthology.
Class: Metabolism > Metabolism of other amino acids

## Reactions
* 3-Cyano-L-alanine => gamma-Glutamyl-beta-cyanoalanine. 3-Cyano-L-alanine + L-Glutamate <=> gamma-Glutamyl-beta-cyanoalanine + H2O (R03970, EC 2.3.2.2). Catalysed by gamma-glutamyltranspeptidase / glutathione hydrolase: RVY76_00750, ggt (RVY76_03490), RVY76_12810, RVY76_15460.
* 3-Aminopropiononitrile => gamma-Glutamyl-beta-aminopropiononitrile. 3-Aminopropiononitrile + L-Glutamate <=> gamma-Glutamyl-beta-aminopropiononitrile + H2O (R03971, EC 2.3.2.2). Catalysed by gamma-glutamyltranspeptidase / glutathione hydrolase: RVY76_00750, ggt, RVY76_12810, RVY76_15460.
* Dhurrin => (S)-4-Hydroxymandelonitrile. Dhurrin + H2O <=> (S)-4-Hydroxymandelonitrile + beta-D-Glucose (R10035, EC 3.2.1.21). Catalysed by beta-glucosidase: RVY76_05590.
* Glycine <=> L-Serine. 5,10-Methylenetetrahydrofolate + Glycine + H2O <=> Tetrahydrofolate + L-Serine (R00945, EC 2.1.2.1). Catalysed by glycine hydroxymethyltransferase: glyA (RVY76_03965).
* Prunasin => Mandelonitrile. Prunasin + H2O <=> Mandelonitrile + D-Glucose (R02558, EC 3.2.1.21). Catalysed by beta-glucosidase: RVY76_05590.
* Amygdalin => Prunasin. Prunasin + D-Glucose <=> Amygdalin + H2O (R02985, EC 3.2.1.21). Catalysed by beta-glucosidase: RVY76_05590.
* Lotaustralin => (2R)-2-Hydroxy-2-methylbutanenitrile. Lotaustralin + H2O <=> (2R)-2-Hydroxy-2-methylbutanenitrile + beta-D-Glucose (R10039, EC 3.2.1.21). Catalysed by beta-glucosidase: RVY76_05590.
* Linamarin => Acetone cyanohydrin. Linamarin + H2O <=> Acetone cyanohydrin + beta-D-Glucose (R10040, EC 3.2.1.21). Catalysed by beta-glucosidase: RVY76_05590.
